Organism: Cucumis sativus
Source: MapMan bin assignment (MapMan store resource 536)

Genes assigned to this bin (1):
- csav3_5g035010

MapMan bin: RNA processing > organelle machinery > pre-RNA splicing > mitochondrial RNA splicing > group-I intron splicing RNA helicase (ABO6)
Identifier: 16.6.1.2.5
Parent bin: RNA processing > organelle machinery > pre-RNA splicing > mitochondrial RNA splicing
